Glycerophospholipid metabolism - Nicotiana tomentosiformis
KEGG pathway nto00564
Organism: Nicotiana tomentosiformis (Eukaryotes > Plants > Eudicots > Nightshade family)
Projected from a reference pathway through KEGG orthologs, so not all of it need apply to this organism.
Class: Metabolism > Lipid metabolism

Phosphatidylethanolamine (PE) biosynthesis, ethanolamine => PE (module M00092, complete in this genome)
1) Ethanolamine => Ethanolamine phosphate. ATP + Ethanolamine <=> ADP + Ethanolamine phosphate (R01468, EC 2.7.1.82). Catalysed by ethanolamine kinase: 104104603; choline/ethanolamine kinase: 104118818, 104087386.
2) Ethanolamine phosphate => CDP-ethanolamine. CTP + Ethanolamine phosphate <=> Diphosphate + CDP-ethanolamine (R02038, EC 2.7.7.14). Catalysed by ethanolamine-phosphate cytidylyltransferase: 104108976, 104117309, 104100556.
3) CDP-ethanolamine => Phosphatidylethanolamine. CDP-ethanolamine + 1,2-Diacyl-sn-glycerol <=> CMP + Phosphatidylethanolamine (R02057, EC 2.7.8.1). Catalysed by ethanolaminephosphotransferase: 104096530.

Phosphatidylcholine (PC) biosynthesis, choline => PC (module M00090, partly present)
1) Choline => Choline phosphate. ATP + Choline <=> ADP + Choline phosphate (R01021, EC 2.7.1.32). Catalysed by choline/ethanolamine kinase: 104118818, 104087386.
2) Choline phosphate => CDP-choline. CTP + Choline phosphate <=> Diphosphate + CDP-choline (R01890, EC 2.7.7.15). Catalysed by choline-phosphate cytidylyltransferase: 104099025, 104113671.
3) CDP-choline => Phosphatidylcholine. Reaction R01321. No gene is listed for this step.

Phosphatidylethanolamine (PE) biosynthesis, PA => PS => PE (module M00093, partly present)
1) Phosphatidate => CDP-diacylglycerol. CTP + Phosphatidate <=> Diphosphate + CDP-diacylglycerol (R01799, EC 2.7.7.41). Catalysed by phosphatidate cytidylyltransferase: 104088421, 104095008, 104088514, 104107763.
2) CDP-diacylglycerol => Phosphatidylserine. Reaction R01800. No gene is listed for this step.
3) Phosphatidylserine => Phosphatidylethanolamine. Phosphatidylserine <=> Phosphatidylethanolamine + CO2 (R02055, EC 4.1.1.65). Catalysed by phosphatidylserine decarboxylase: 104113736, 104108558.

Further reactions
  Phosphatidyl-N-methylethanolamine => Phosphatidyl-N-dimethylethanolamine. S-Adenosyl-L-methionine + Phosphatidyl-N-methylethanolamine <=> S-Adenosyl-L-homocysteine + Phosphatidyl-N-dimethylethanolamine (R03424, EC 2.1.1.71). Catalysed by phosphatidyl-N-methylethanolamine N-methyltransferase: 104118378.
  Phosphatidyl-N-dimethylethanolamine => Phosphatidylcholine. S-Adenosyl-L-methionine + Phosphatidyl-N-dimethylethanolamine <=> S-Adenosyl-L-homocysteine + Phosphatidylcholine (R01320, EC 2.1.1.71). Catalysed by phosphatidyl-N-methylethanolamine N-methyltransferase: 104118378.
  Phosphatidylcholine => Phosphatidate. Phosphatidylcholine + H2O <=> Phosphatidate + Choline (R01310, EC 3.1.4.4). Catalysed by phospholipase D1/2: 104098264, 104111801, 104091055, 104106503, 104114692, 104111943, 104116520, 104089914, 104097890, 104099166, 104096027, 104093145, 104095351, 104117916, 104107587; phospholipase D3/4: 104096100.
  Phosphatidate => 1,2-Diacyl-sn-glycerol. Phosphatidate + H2O <=> 1,2-Diacyl-sn-glycerol + Orthophosphate (R02239, EC 3.1.3.4). Catalysed by phosphatidate phosphatase LPIN: 104094781, 104092415, 104102366, 104102350; diacylglycerol diphosphate phosphatase / phosphatidate phosphatase: 104096399, 104114724, 104114797, 104091279.
  1,2-Diacyl-sn-glycerol => Phosphatidate. ATP + 1,2-Diacyl-sn-glycerol <=> ADP + Phosphatidate (R02240, EC 2.7.1.107). Catalysed by diacylglycerol kinase (ATP): 104089388, 104085799, 104094725, 104120244, 104113200, 104090937, 104108576, 104109103.
  Phosphatidylcholine => Choline phosphate + 1,2-Diacyl-sn-glycerol. Phosphatidylcholine + H2O <=> 1,2-Diacyl-sn-glycerol + Choline phosphate (R01312, EC 3.1.4.3). Catalysed by phospholipase C: 104104755, 104095130, 104112696, 104120327, 104112846.
  Phosphatidylcholine => 1-Acyl-sn-glycero-3-phosphocholine. Phosphatidylcholine + H2O <=> 1-Acyl-sn-glycero-3-phosphocholine + Fatty acid (R01315, EC 3.1.1.4). Catalysed by secretory phospholipase A2: 104091228; TAG lipase / steryl ester hydrolase / phospholipase A2 / LPA acyltransferase: 104085578, 104091702.
  1-Acyl-sn-glycero-3-phosphocholine => Phosphatidylcholine. Acyl-CoA + 1-Acyl-sn-glycero-3-phosphocholine <=> CoA + Phosphatidylcholine (R01318, EC 2.3.1.23). Catalysed by lysophosphatidylcholine acyltransferase / lyso-PAF acetyltransferase: 104103304, 104090481; lysophospholipid acyltransferase: 104103081, 104119175.
  Phosphatidylcholine => 2-Acyl-sn-glycero-3-phosphocholine. Phosphatidylcholine + H2O <=> 2-Acyl-sn-glycero-3-phosphocholine + Fatty acid (R01316, EC 3.1.1.32). Catalysed by phospholipase A1: 104113297, 104094436, 104102584; phospholipase A1: 104116693, 104104869.
  sn-Glycero-3-phosphocholine => sn-Glycerol 3-phosphate + Choline. sn-Glycero-3-phosphocholine + H2O <=> Choline + sn-Glycerol 3-phosphate (R01030, EC 3.1.4.46). Catalysed by glycerophosphoryl diester phosphodiesterase: 104090211; glycerophosphodiester phosphodiesterase: 104087326, 104104116.
  sn-Glycerol 3-phosphate <=> Glycerone phosphate. sn-Glycerol 3-phosphate + NAD+ <=> Glycerone phosphate + NADH + H+ (R00842, EC 1.1.1.8). Catalysed by glycerol-3-phosphate dehydrogenase (NAD+): 104086264, 104093683, 104114683, 104116217.
  1-Acyl-sn-glycerol 3-phosphate => Phosphatidate. Phosphatidate + CoA <=> 1-Acyl-sn-glycerol 3-phosphate + Acyl-CoA (R02241, EC 2.3.1.51). Catalysed by 1-acyl-sn-glycerol-3-phosphate acyltransferase: 104085404; lysocardiolipin and lysophospholipid acyltransferase: 104099668, 104110815; lysophospholipid acyltransferase: 104103081, 104119175; lysophosphatidic acid acyltransferase / lysophosphatidylinositol acyltransferase: 104110744, 104108582; TAG lipase / steryl ester hydrolase / phospholipase A2 / LPA acyltransferase: 104085578, 104091702.
  sn-Glycerol 3-phosphate <=> Glycerone phosphate. sn-Glycerol 3-phosphate + FAD <=> Glycerone phosphate + FADH2 (R00848, EC 1.1.5.3). Catalysed by glycerol-3-phosphate dehydrogenase: 104091338.
  sn-Glycerol 3-phosphate => 1-Acyl-sn-glycerol 3-phosphate. sn-Glycerol 3-phosphate + Acyl-CoA <=> 1-Acyl-sn-glycerol 3-phosphate + CoA (R00851, EC 2.3.1.15). Catalysed by glycerol-3-phosphate O-acyltransferase: 104102221; glycerol-3-phosphate O-acyltransferase 3/4: 104112968; glycerol-3-phosphate acyltransferase: 104087087, 104093652, 104115081, 104098396, 104119929, 104094053, 104106281.
  CDP-glycerol => sn-Glycerol 3-phosphate. CDP-glycerol + H2O <=> CMP + sn-Glycerol 3-phosphate (R00855, EC 3.6.1.16). Catalysed by manganese-dependent ADP-ribose/CDP-alcohol diphosphatase: 104104495, 104099242.
  Acyl-CoA + sn-Glycerol 3-phosphate => 2-Acyl-sn-glycerol 3-phosphate. sn-Glycerol 3-phosphate + Acyl-CoA <=> 2-Acyl-sn-glycerol 3-phosphate + CoA (R06872, EC 2.3.1.198). Catalysed by glycerol-3-phosphate acyltransferase: 104087087, 104093652, 104115081, 104098396, 104119929, 104094053, 104106281.
  Phosphatidylserine => 2-Acyl-sn-glycero-3-phosphoserine. Phosphatidylserine + H2O <=> 2-Acyl-sn-glycero-3-phosphoserine + Fatty acid (R04034, EC 3.1.1.32). Catalysed by phospholipase A1: 104113297, 104094436, 104102584; phospholipase A1: 104116693, 104104869.
  2-Acyl-sn-glycero-3-phosphocholine => sn-Glycero-3-phosphocholine. 2-Acyl-sn-glycero-3-phosphocholine + H2O <=> sn-Glycero-3-phosphocholine + Fatty acid (R02747, EC 3.1.1.5). Catalysed by lysophospholipase II: 104098440, 104120719, 104086608, 104119258.
  Phosphatidylethanolamine => Phosphatidate. Phosphatidylethanolamine + H2O <=> Ethanolamine + Phosphatidate (R02051, EC 3.1.4.4). Catalysed by phospholipase D1/2: 104098264, 104111801, 104091055, 104106503, 104114692, 104111943, 104116520, 104089914, 104097890, 104099166, 104096027, 104093145, 104095351, 104117916, 104107587; phospholipase D3/4: 104096100.
  Phosphatidylethanolamine => Ethanolamine phosphate + 1,2-Diacyl-sn-glycerol. Phosphatidylethanolamine + H2O <=> 1,2-Diacyl-sn-glycerol + Ethanolamine phosphate (R02052, EC 3.1.4.3). Catalysed by phospholipase C: 104104755, 104095130, 104112696, 104120327, 104112846.
  Ethanolamine phosphate => N-Methylethanolamine phosphate. S-Adenosyl-L-methionine + Ethanolamine phosphate <=> S-Adenosyl-L-homocysteine + N-Methylethanolamine phosphate (R02037, EC 2.1.1.103). Catalysed by phosphoethanolamine N-methyltransferase: 104107697, 104092140, 104109150.
  N-Methylethanolamine phosphate => Phosphodimethylethanolamine. S-Adenosyl-L-methionine + N-Methylethanolamine phosphate <=> S-Adenosyl-L-homocysteine + Phosphodimethylethanolamine (R06868, EC 2.1.1.103). Catalysed by phosphoethanolamine N-methyltransferase: 104107697, 104092140, 104109150.
  Phosphodimethylethanolamine => Choline phosphate. S-Adenosyl-L-methionine + Phosphodimethylethanolamine <=> S-Adenosyl-L-homocysteine + Choline phosphate (R06869, EC 2.1.1.103). Catalysed by phosphoethanolamine N-methyltransferase: 104107697, 104092140, 104109150.
  Phosphatidylethanolamine => 1-Acyl-sn-glycero-3-phosphoethanolamine. Phosphatidylethanolamine + H2O <=> 1-Acyl-sn-glycero-3-phosphoethanolamine + Fatty acid (R02053, EC 3.1.1.4). Catalysed by secretory phospholipase A2: 104091228; TAG lipase / steryl ester hydrolase / phospholipase A2 / LPA acyltransferase: 104085578, 104091702.
  sn-Glycero-3-phosphoethanolamine => Ethanolamine + sn-Glycerol 3-phosphate. sn-Glycero-3-phosphoethanolamine + H2O <=> Ethanolamine + sn-Glycerol 3-phosphate (R01470, EC 3.1.4.46). Catalysed by glycerophosphoryl diester phosphodiesterase: 104090211; glycerophosphodiester phosphodiesterase: 104087326, 104104116.
  1-Acyl-sn-glycero-3-phosphoethanolamine => Phosphatidylethanolamine. Phosphatidylethanolamine + CoA <=> 1-Acyl-sn-glycero-3-phosphoethanolamine + Acyl-CoA (R04480, EC 2.3.1.23). Catalysed by lysophospholipid acyltransferase: 104103081, 104119175.
  Phosphatidylethanolamine => 2-Acyl-sn-glycero-3-phosphoethanolamine. Phosphatidylethanolamine + H2O <=> 2-Acyl-sn-glycero-3-phosphoethanolamine + Fatty acid (R02054, EC 3.1.1.32). Catalysed by phospholipase A1: 104113297, 104094436, 104102584; phospholipase A1: 104116693, 104104869.
  2-Acyl-sn-glycero-3-phosphoethanolamine => sn-Glycero-3-phosphoethanolamine. 2-Acyl-sn-glycero-3-phosphoethanolamine + H2O <=> Fatty acid + sn-Glycero-3-phosphoethanolamine (R03417, EC 3.1.1.5). Catalysed by lysophospholipase II: 104098440, 104120719, 104086608, 104119258.
  Phosphatidylethanolamine => Phosphatidylserine. Phosphatidylethanolamine + L-Serine <=> Phosphatidylserine + Ethanolamine (R07376, EC 2.7.8.29). Catalysed by phosphatidylserine synthase 2: 104110642, 104113662.
  CDP-diacylglycerol => Phosphatidylglycerophosphate. CDP-diacylglycerol + sn-Glycerol 3-phosphate <=> CMP + Phosphatidylglycerophosphate (R01801, EC 2.7.8.5). Catalysed by CDP-diacylglycerol---glycerol-3-phosphate 3-phosphatidyltransferase: 104111559, 104090586.
  Phosphatidylglycerophosphate => Phosphatidylglycerol. Phosphatidylglycerophosphate + H2O <=> Phosphatidylglycerol + Orthophosphate (R02029, EC 3.1.3.27). Catalysed by phosphatidylglycerophosphatase: 104097994, 104094088.
  Phosphatidylglycerol => 1,2-Diacyl-sn-glycerol + 1,2-Diacyl-sn-glycerol. Phosphatidylglycerol + H2O <=> 1,2-Diacyl-sn-glycerol + sn-Glycerol 3-phosphate (R02027, EC 3.1.4.3). Catalysed by phospholipase C: 104104755, 104095130, 104112696, 104120327, 104112846.
  CDP-diacylglycerol + Phosphatidylglycerol => Cardiolipin. Phosphatidylglycerol + CDP-diacylglycerol <=> Cardiolipin + CMP (R02030, EC 2.7.8.41). Catalysed by cardiolipin synthase (CMP-forming): 104091638.
  Monolysocardiolipin => Cardiolipin. Acyl-CoA + Monolysocardiolipin <=> CoA + Cardiolipin (R09037, EC 2.3.1.-). Catalysed by monolysocardiolipin acyltransferase: 104091114, 104118615; lysocardiolipin and lysophospholipid acyltransferase: 104099668, 104110815.
  CDP-diacylglycerol => 1-Phosphatidyl-D-myo-inositol. CDP-diacylglycerol + myo-Inositol <=> CMP + 1-Phosphatidyl-D-myo-inositol (R01802, EC 2.7.8.11). Catalysed by CDP-diacylglycerol--inositol 3-phosphatidyltransferase: 104091779.
  1-Acylglycerophosphoinositol => 1-Phosphatidyl-D-myo-inositol. Acyl-CoA + 1-Acylglycerophosphoinositol <=> CoA + 1-Phosphatidyl-D-myo-inositol (R09034, EC 2.3.1.-). Catalysed by lysocardiolipin and lysophospholipid acyltransferase: 104099668, 104110815; lysophospholipid acyltransferase: 104103081, 104119175; lysophosphatidic acid acyltransferase / lysophosphatidylinositol acyltransferase: 104110744, 104108582.
  1-Acyl-sn-glycero-3-phosphoserine => Phosphatidylserine. Acyl-CoA + 1-Acyl-sn-glycero-3-phosphoserine <=> CoA + Phosphatidylserine (R09035, EC 2.3.1.-). Catalysed by lysophospholipid acyltransferase: 104103081, 104119175.
  1-Acyl-sn-glycero-3-phosphoglycerol => Phosphatidylglycerol. Acyl-CoA + 1-Acyl-sn-glycero-3-phosphoglycerol <=> CoA + Phosphatidylglycerol (R09036, EC 2.3.1.-). Catalysed by lysophosphatidylcholine acyltransferase / lyso-PAF acetyltransferase: 104103304, 104090481; lysocardiolipin and lysophospholipid acyltransferase: 104099668, 104110815; lysophospholipid acyltransferase: 104103081, 104119175.
  L-Serine => Ethanolamine. L-Serine <=> Ethanolamine + CO2 (R12757, EC 4.1.1.-). Catalysed by serine decarboxylase: 104109039.

Modules complete in this genome
  Phosphatidylethanolamine (PE) biosynthesis, ethanolamine => PE (M00092)
